L-arginine biosynthesis in Nitratireductor aquibiodomus

Class: Amino-acid biosynthesis. Proteins placed by automatic annotation (unreviewed entries).

Sub-pathway: N(2)-acetyl-L-ornithine from L-glutamate
Step 1 of 4: amino-acid N-acetyltransferase (EC 2.3.1.1); glutamate N-acetyltransferase (EC 2.3.1.35). Genes: argJ (SAMN05216452_1703, A0A1H4JUM3)
  L-glutamate + acetyl-CoA = N-acetyl-L-glutamate + CoA + H(+) [RHEA:24292]
  N(2)-acetyl-L-ornithine + L-glutamate = N-acetyl-L-glutamate + L-ornithine [RHEA:15349]
Step 2 of 4: acetylglutamate kinase (EC 2.7.2.8). Genes: argB (SAMN05216452_3247, A0A1H4ME05)
  N-acetyl-L-glutamate + ATP = N-acetyl-L-glutamyl 5-phosphate + ADP [RHEA:14629]
Step 3 of 4: N-acetyl-gamma-glutamyl-phosphate reductase (EC 1.2.1.38). Genes: argC (SAMN05216452_0052, A0A1H4IL73)
  N-acetyl-L-glutamate 5-semialdehyde + phosphate + NADP(+) = N-acetyl-L-glutamyl 5-phosphate + NADPH + H(+) [RHEA:21588]
Step 4 of 4: acetylornithine transaminase (EC 2.6.1.11). Genes: argD (SAMN05216452_2903, A0A1H4LME1)
  N(2)-acetyl-L-ornithine + 2-oxoglutarate = N-acetyl-L-glutamate 5-semialdehyde + L-glutamate [RHEA:18049]

Sub-pathway: carbamoyl phosphate from bicarbonate
Step 1 of 1: carbamoyl-phosphate synthase (glutamine-hydrolyzing) (EC 6.3.5.5). Genes: carA (SAMN05216452_1008, A0A1H4J563)
  hydrogencarbonate + L-glutamine + 2 ATP + H2O = carbamoyl phosphate + L-glutamate + 2 ADP + phosphate + 2 H(+) [RHEA:18633]
  L-glutamine + H2O = L-glutamate + NH4(+) [RHEA:15889]
Step 1 of 1: carbamoyl-phosphate synthase (glutamine-hydrolyzing) (EC 6.3.5.5); carbamoyl-phosphate synthase (ammonia) (EC 6.3.4.16). Genes: carB (SAMN05216452_1015, A0A1H4J531)
  hydrogencarbonate + L-glutamine + 2 ATP + H2O = carbamoyl phosphate + L-glutamate + 2 ADP + phosphate + 2 H(+) [RHEA:18633]
  hydrogencarbonate + NH4(+) + 2 ATP = carbamoyl phosphate + 2 ADP + phosphate + 2 H(+) [RHEA:18029]

Sub-pathway: L-arginine from L-ornithine and carbamoyl phosphate
Step 2 of 3: argininosuccinate synthase (EC 6.3.4.5). Genes: argG (SAMN05216452_2336, A0A1H4KLS5)
  L-citrulline + L-aspartate + ATP = 2-(N(omega)-L-arginino)succinate + AMP + diphosphate + H(+) [RHEA:10932]
Step 3 of 3: argininosuccinate lyase (EC 4.3.2.1). Genes: argH (SAMN05216452_0232, A0A1H4IN51), argH (SAMN05216452_1730, A0A1H4JX17)
  2-(N(omega)-L-arginino)succinate = fumarate + L-arginine [RHEA:24020]
